One subsystem of AGORA2 Bifidobacterium coryneforme Bma6, a genome-scale metabolic model of Bifidobacterium coryneforme Bma6, version 2.01: 18 reactions and 2 genes.

reaction | equation | compartment | EC | gene rule | PMID
Hydrolysis of L-alanyl-L-aspartate | L-alanyl-L-aspartate + H2O ⇌ L-alanine + L-aspartate | cytosol | 3.4.11.23 | Bifidobacterium_coryneforme_Bma6__.RAST.CDS.1043 or Bifidobacterium_coryneforme_Bma6__.RAST.CDS.355 | -
Hydrolysis of L-alanyl-L-glutamine | L-alanyl-L-glutamine + H2O ⇌ L-alanine + L-glutamine | cytosol | 3.4.11.23 | Bifidobacterium_coryneforme_Bma6__.RAST.CDS.1043 or Bifidobacterium_coryneforme_Bma6__.RAST.CDS.355 | -
Hydrolysis of L-alanyl-L-glutamate | L-alanyl-L-glutamate + H2O ⇌ L-alanine + L-glutamate | cytosol | 3.4.11.23 | Bifidobacterium_coryneforme_Bma6__.RAST.CDS.1043 or Bifidobacterium_coryneforme_Bma6__.RAST.CDS.355 | -
Hydrolysis of L-alanylglycine | L-alanylglycine + H2O ⇌ L-alanine + Glycine | cytosol | 3.4.11.23 | Bifidobacterium_coryneforme_Bma6__.RAST.CDS.1043 or Bifidobacterium_coryneforme_Bma6__.RAST.CDS.355 | -
Hydrolysis of L-alanyl-L-histidine | L-alanyl-L-histidine + H2O ⇌ L-alanine + L-histidine | cytosol | 3.4.11.23 | Bifidobacterium_coryneforme_Bma6__.RAST.CDS.1043 or Bifidobacterium_coryneforme_Bma6__.RAST.CDS.355 | -
Hydrolysis of L-alanyl-L-leucine | L-alanyl-L-leucine + H2O ⇌ L-alanine + L-leucine | cytosol | 3.4.11.23 | Bifidobacterium_coryneforme_Bma6__.RAST.CDS.1043 or Bifidobacterium_coryneforme_Bma6__.RAST.CDS.355 | -
Hydrolysis of L-alanyl-L-threonine | L-alanyl-L-threonine + H2O ⇌ L-alanine + L-threonine | cytosol | 3.4.11.23 | Bifidobacterium_coryneforme_Bma6__.RAST.CDS.1043 or Bifidobacterium_coryneforme_Bma6__.RAST.CDS.355 | -
Hydrolysis of L-methionyl-L-alanine | H2O + L-methionyl-L-alanine ⇌ L-alanine + L-methionine | cytosol | 3.4.11.23 | Bifidobacterium_coryneforme_Bma6__.RAST.CDS.1043 or Bifidobacterium_coryneforme_Bma6__.RAST.CDS.355 | -
Hydrolysis of Glycyl-L-methionine | Glycyl-L-methionine + H2O ⇌ Glycine + L-methionine | cytosol | 3.4.11.23 | Bifidobacterium_coryneforme_Bma6__.RAST.CDS.1043 or Bifidobacterium_coryneforme_Bma6__.RAST.CDS.355 | -
Hydrolysis of Glycyl-L-asparagine | Glycyl-L-asparagine + H2O ⇌ L-asparagine + Glycine | cytosol | 3.4.11.23 | Bifidobacterium_coryneforme_Bma6__.RAST.CDS.1043 or Bifidobacterium_coryneforme_Bma6__.RAST.CDS.355 | -
Hydrolysis of Glycyl-L-aspartate | Glycyl-L-aspartate + H2O ⇌ L-aspartate + Glycine | cytosol | 3.4.11.23 | Bifidobacterium_coryneforme_Bma6__.RAST.CDS.1043 or Bifidobacterium_coryneforme_Bma6__.RAST.CDS.355 | -
Hydrolysis of Glycyl-L-glutamine | Glycyl-L-glutamine + H2O ⇌ L-glutamine + Glycine | cytosol | 3.4.11.23 | Bifidobacterium_coryneforme_Bma6__.RAST.CDS.1043 or Bifidobacterium_coryneforme_Bma6__.RAST.CDS.355 | -
Hydrolysis of Glycyl-L-glutamate | Glycyl-L-glutamate + H2O ⇌ L-glutamate + Glycine | cytosol | 3.4.11.23 | Bifidobacterium_coryneforme_Bma6__.RAST.CDS.1043 or Bifidobacterium_coryneforme_Bma6__.RAST.CDS.355 | -
Hydrolysis of Glycylleucine | Glycylleucine + H2O ⇌ Glycine + L-leucine | cytosol | 3.4.11.2 | Bifidobacterium_coryneforme_Bma6__.RAST.CDS.1043 or Bifidobacterium_coryneforme_Bma6__.RAST.CDS.355 | -
Hydrolysis of Glycylphenylalanine | Glycylphenylalanine + H2O ⇌ Glycine + L-phenylalanine | cytosol | 3.4.11.2 | Bifidobacterium_coryneforme_Bma6__.RAST.CDS.1043 or Bifidobacterium_coryneforme_Bma6__.RAST.CDS.355 | -
Hydrolysis of Prolylglycine | Glycylproline + H2O ⇌ Glycine + L-proline | cytosol | 3.4.13.18 | Bifidobacterium_coryneforme_Bma6__.RAST.CDS.1043 or Bifidobacterium_coryneforme_Bma6__.RAST.CDS.355 | -
Hydrolysis of Glycyl-L-tyrosine | Glycyl-L-tyrosine + H2O ⇌ Glycine + L-tyrosine | cytosol | 3.4.11.23 | Bifidobacterium_coryneforme_Bma6__.RAST.CDS.1043 or Bifidobacterium_coryneforme_Bma6__.RAST.CDS.355 | -
Gly-Cys aminopeptidase | Gly-Cys + H2O → L-cysteine + Glycine | cytosol | - | Bifidobacterium_coryneforme_Bma6__.RAST.CDS.1043 or Bifidobacterium_coryneforme_Bma6__.RAST.CDS.355 | -

Genes: Bifidobacterium_coryneforme_Bma6__.RAST.CDS.1043, Bifidobacterium_coryneforme_Bma6__.RAST.CDS.355

Subsystem: Peptide metabolism